EMBL GEMs Anaplasma phagocytophilum str HZ: Transport, extracellular
Organism: Anaplasma phagocytophilum str HZ
22 reactions and 6 genes.
The model file names no subsystems; reactions are grouped by the subsystem or pathway that their identifiers have in BiGG, VMH, KEGG or MetaCyc, so a group may be only a fragment of its pathway.

reaction | equation | compartment | EC | gene rule | PMID
ACALDt: Acetaldehyde reversible transport | Acetaldehyde [extracellular space] ⇌ Acetaldehyde [cytosol] | several | - | none (spontaneous) | -
ALAt2r: L alanine reversible transport via proton symport | L-Alanine [extracellular space] + H+ [extracellular space] ⇌ L-Alanine [cytosol] + H+ [cytosol] | several | - | WP_011450442.1 | -
ARAB_Dt: D arabinose reversible transport | D Arabinose [extracellular space] ⇌ D Arabinose [cytosol] | several | - | - | -
BZt: Benzoate transport (diffusion) | Benzoate [extracellular space] ⇌ Benzoate [cytosol] | several | - | none (spontaneous) | -
CO2t: CO2 transporter via diffusion | CO2 [extracellular space] ⇌ CO2 [cytosol] | several | - | none (spontaneous) | -
GLYCLTt2r: Glycolate transport via proton symport, reversible | Glycolate [extracellular space] + H+ [extracellular space] ⇌ Glycolate [cytosol] + H+ [cytosol] | several | - | - | -
GLYCt: Glycerol transport via channel | Glycerol [cytosol] ⇌ Glycerol [extracellular space] | several | - | - | -
H2Ot: H2O transport via diffusion | H2O [extracellular space] ⇌ H2O [cytosol] | several | - | none (spontaneous) | -
H2St | Hydrogen sulfide [extracellular space] ⇌ Hydrogen sulfide [cytosol] | several | - | none (spontaneous) | -
Kt2r: Potassium reversible transport  via proton symport | H+ [extracellular space] + Potassium [extracellular space] → H+ [cytosol] + Potassium [cytosol] | several | - | WP_011451326.1 | -
MEOHt2: Methanol diffusion | Methanol [extracellular space] ⇌ Methanol [cytosol] | several | - | - | -
METt2r: L methionine reversible transport via proton symport | H+ [extracellular space] + L-Methionine [extracellular space] ⇌ H+ [cytosol] + L-Methionine [cytosol] | several | - | - | -
NAt3_1: Sodium proton antiporter  HNA is 11 | Sodium [cytosol] + H+ [extracellular space] → H+ [cytosol] + Sodium [extracellular space] | several | - | WP_020848836.1 or WP_021798977.1 or WP_080502935.1 | -
NH4t: Ammonia reversible transport | Ammonium [extracellular space] ⇌ Ammonium [cytosol] | several | - | none (spontaneous) | -
NMNP: NMN permease | NMN [extracellular space] → NMN [cytosol] | several | - | - | -
O2t: O2 transport  diffusion | O2 [extracellular space] ⇌ O2 [cytosol] | several | - | none (spontaneous) | -
PROt2r: L proline reversible transport via proton symport | H+ [extracellular space] + L-Proline [extracellular space] ⇌ H+ [cytosol] + L-Proline [cytosol] | several | - | WP_011450212.1 | -
PTRCORNt7: Putrescine/ornithine antiporter | Ornithine [cytosol] + Putrescine [extracellular space] ⇌ Putrescine [cytosol] + Ornithine [extracellular space] | several | - | - | -
SO4t4_2: SO4t4 2 | 2 Sodium [extracellular space] + Sulfate [extracellular space] → 2 Sodium [cytosol] + Sulfate [cytosol] | several | - | - | -
URAt: Uracil transport via facilated diffusion | Uracil [extracellular space] ⇌ Uracil [cytosol] | several | - | - | -
UREAt: Urea transport via facilitate diffusion | Urea [extracellular space] ⇌ Urea [cytosol] | several | - | - | -
XTSNt2: Xanthosine transport in via proton symport | H+ [extracellular space] + Xanthosine [extracellular space] ⇌ H+ [cytosol] + Xanthosine [cytosol] | several | - | - | -

Genes: WP_011450442.1, WP_011451326.1, WP_020848836.1, WP_021798977.1, WP_080502935.1, WP_011450212.1